EMBL GEMs Sulfitobacter pontiacus DSM 10014: genome-scale metabolic model of Sulfitobacter pontiacus DSM 10014
Built automatically with CarveMe from the RefSeq genome (Machado et al. 2018, PMID 30192979).

The model has 1624 reactions, 1180 metabolites and 828 genes. Metabolites by compartment: cytosol 860, periplasm 180, extracellular space 140.
The model file names no subsystems; reactions are grouped by the subsystem or pathway that their identifiers have in BiGG, VMH, KEGG or MetaCyc, so a group may be only a fragment of its pathway.

Subsystems (reactions, genes):
- Exchange and demand reactions: 140, 0
- Cell Envelope Biosynthesis: 127, 48
- Cofactor and Prosthetic Group Biosynthesis: 124, 107
- Glycerophospholipid metabolism: 120, 16
- Transport, Inner Membrane: 101, 70
- Alternate Carbon Metabolism: 88, 83
- Nucleotide Salvage Pathway: 84, 49
- Transport, Outer Membrane Porin: 67, 5
- Transport: 60, 53
- Membrane Lipid Metabolism: 53, 36
- Inorganic Ion Transport and Metabolism: 38, 32
- Arginine and proline metabolism: 36, 30
- Murein Recycling: 28, 18
- Purine and Pyrimidine Biosynthesis: 22, 20
- Transport, extracellular: 21, 16
- Reactions with no subsystem: 21, 16
- Tyrosine, Tryptophan, and Phenylalanine Metabolism: 21, 25
- Valine, leucine, and isoleucine metabolism: 20, 24
- Methionine Metabolism: 18, 12
- Glycolysis / Gluconeogenesis: 17, 17
- Lysine metabolism: 16, 9
- PHAs Metabolism: 16, 2
- Transport, Outer Membrane: 16, 6
- Lipopolysaccharide Biosynthesis / Recycling: 16, 14
- Oxidative Phosphorylation: 15, 22
- Folate Metabolism: 15, 10
- Threonine and Lysine Metabolism: 13, 14
- Pentose phosphate pathway: 13, 11
- Histidine metabolism: 12, 14
- Murein Biosynthesis: 12, 9
- Aromatic Compound degradation: 11, 7
- Cysteine Metabolism: 11, 15
- Amino acids and related molecules: 11, 8
- Glycine and Serine Metabolism: 10, 11
- Membrane Metabolism: 10, 1
- Citric Acid Cycle: 9, 10
- Pyruvate metabolism: 8, 12
- Alanine and Aspartate Metabolism: 7, 10
- Carbohydrates and related molecules: 7, 4
- Nitrogen metabolism: 7, 7
- 4 hydroxyphenylacetate catabolism: 6, 3
- Tyrosine metabolism: 6, 5
- Nucleotides and nucleic acids: 6, 5
- Aromatic Compounds Degradation, B Ketoadipate pathway: 6, 6
- Vitamins and Cofactor Biosynthesis: 6, 4
- Lipids: 5, 2
- Polyprenyl Metabolism: 5, 2
- Central Metabolism: 5, 5
- Anaplerotic Reactions: 5, 7
- NAD Metabolism: 5, 5
- Amino Acid Metabolism: 4, 5
- Valine, leucine and isoleucine degradation: 4, 4
- Glutamate metabolism: 4, 6
- Glycine, serine, alanine, and threonine metabolism: 4, 4
- Glycolysis: 3, 4
- Fatty Acid Degradation: 3, 4
- Riboflavin metabolism: 3, 4
- Propanoate metabolism: 3, 3
- Lysine biosynthesis: 3, 2
- Nucleotide Metabolism: 3, 3
- TCA cycle: 3, 4
- Other Amino Acid Metabolism: 3, 5
- Folate biosynthesis: 3, 1
- Pyrimidine catabolism: 3, 3
- Fatty acid activation: 3, 4
- Galactose metabolism: 3, 1
- Glyoxylate and dicarboxylate metabolism: 3, 5
- Methylglyoxal Metabolism: 3, 5
- Phenylalanine metabolism: 3, 6
- Nucleotides: 2, 2
- Glycerolipid metabolism: 2, 3
- Redox Metabolism: 2, 3
- Alternate Carbon and Nitrogen source, Amines and Polyamines Metabolism: 2, 2
- Pyrimidine metabolism: 2, 1
- Fatty Acid Metabolism: 2, 0
- Fructose and mannose metabolism: 2, 1
- Phosphate and sulfur: 2, 0
- Glyoxylate Metabolism: 2, 3
- Biomass and maintenance functions: 2, 2
- Respiration: 2, 2
- Pentose and glucuronate interconversions: 2, 1
- Benzoate degradation: 1, 3
- Carbohydrate Metabolism: 1, 0
- Alternate Carbon, Butanediol Metabolism: 1, 4
- Purine metabolism (De novo): 1, 2
- IMP Biosynthesis: 1, 2
- Stickland Reaction: 1, 1
- beta-Alanine metabolism: 1, 0
- Sulfur metabolism: 1, 1
- Urea cycle/amino group metabolism: 1, 1
- Glycine, serine and threonine metabolism: 1, 2
- Other function: 1, 1
- UTP/CTP de novo Synthesis: 1, 1
- Phenylacetyl-CoA pathway: 1, 3
- Fatty acid synthesis: 1, 0
- Methane metabolism: 1, 2
- Wood Ljungadhl Pathway: 1, 1
- Membrane bioenergetics: 1, 0
- Putative Transporters: 1, 0
- Purine metabolism: 1, 1
- Butanoate metabolism: 1, 0
- Terpenoid backbone biosynthesis: 1, 1
- Channel-type facilitator: 1, 5
- Respiratory chain: 1, 0
- Starch and sucrose metabolism: 1, 0
- Photosynthesis: 1, 1
- Inositol phosphate metabolism: 1, 2
- 1 2 Propanediol Catabolism: 1, 1
- Inositol Metabolism: 1, 1
- Energy Metabolism: 1, 1
- Other: 1, 0
- Glutathione metabolism: 1, 2
- Vitamin B6 metabolism: 1, 1
- Pyridoxine Metabolism: 1, 1
- Cofactor Metabolism: 1, 1
- Glycogen and sucrose metabolism: 1, 1
- Alanine, aspartate and glutamate metabolism: 1, 2
- Oxidoreduction of electron transfer metabolites: 1, 1
- SUCC transport: 1, 1
- Cofactor and Prosthetic Group Metabolism: 1, 2
- Thiamine metabolism: 1, 1
- Tryptophan metabolism: 1, 5
- UREA CYCLE: 1, 7
- Transport, ABC system: 1, 5

Biomass reaction Biomass reaction: 0.000215957 10-Formyltetrahydrofolate + 0.497466 L-Alanine + 0.000215957 S-Adenosyl-L-methionine + 0.286451 L-Arginine + 0.233442 L-Asparagine + 0.233442 L-Aspartate + 52.4155 ATP + 0.00504062 Calcium + 0.00504062 Chloride + 0.000557809 Coenzyme A + 9.68419e-05 Co2+ + 0.129292 CTP + 0.000686609 Cu2+ + 0.0886878 L-Cysteine + 0.0253397 DATP + 0.0261638 DCTP + 0.0261638 DGTP + 0.0253397 DTTP + 0.000215957 Flavin adenine dinucleotide oxidized + 0.00650293 Fe2+ + 0.00756142 Fe3+ + 0.254849 L-Glutamine + 0.254849 L-Glutamate + 0.59329 Glycine + 0.208303 GTP + 47.0666 H2O + 0.0917461 L-Histidine + 0.281354 L-Isoleucine + 0.189029 Potassium + 0.436303 L-Leucine + 0.332324 L-Lysine + 0.148832 L-Methionine + 0.00840103 Magnesium + 0.000215957 5,10-Methylenetetrahydrofolate + 0.000669178 Mn2+ + 9.68419e-05 Menaquinol 8 + 0.00177318 Nicotinamide adenine dinucleotide + 0.000432883 Nicotinamide adenine dinucleotide phosphate + 0.179414 L-Phenylalanine + 0.214074 L-Proline + 0.000215957 Pyridoxal 5'-phosphate + 0.000215957 Riboflavin + 0.208977 L-Serine + 0.004201 Sulfate + 0.000215957 5,6,7,8-Tetrahydrofolate + 0.000215957 Thiamine diphosphate + 0.245675 L-Threonine + 0.0550478 L-Tryptophan + 0.133541 L-Tyrosine + 0.0968419 Undecaprenyl-diphospho-N-acetylmuramoyl-(N-acetylglucosamine)-L-ala-D-glu-meso-2,6-diaminopimeloyl-D-ala-D-ala + 0.139553 UTP + 0.409798 L-Valine + 0.000330231 Zinc => 52.2462 ADP + 52.2462 H+ + 52.242 Phosphate + 0.749462 Diphosphate